Organism: Ferrimonas marina. Proteins placed by automatic annotation (unreviewed entries).

Sub-pathway: UDP-alpha-D-glucuronate from UDP-alpha-D-glucose
Step 1 of 1: UDP-glucose 6-dehydrogenase (EC 1.1.1.22). Genes: SAMN02745129_0074 (A0A1M5ZA92)
  UDP-alpha-D-glucose + 2 NAD(+) + H2O = UDP-alpha-D-glucuronate + 2 NADH + 3 H(+) [RHEA:23596]

Pathway: UDP-alpha-D-glucuronate biosynthesis (nucleotide-sugar biosynthesis) in Ferrimonas marina.
